Organism: Oryza sativa ssp. japonica
Source: MapMan bin assignment (PLAZA 5.0)

Genes assigned to this bin (2):
- LOC4323989 (ribosome production factor 2 homolog)
- Os05g0506900

MapMan bin: Protein biosynthesis > ribosome biogenesis > large ribosomal subunit (LSU) > LSU processome > pre-60S ribosomal subunit nuclear assembly > ARPF2-ARRS1 assembly complex > component ARPF2
Identifier: 17.1.2.2.1.11.1
Parent bin: Protein biosynthesis > ribosome biogenesis > large ribosomal subunit (LSU) > LSU processome > pre-60S ribosomal subunit nuclear assembly > ARPF2-ARRS1 assembly complex
